Organism: Citrullus lanatus subsp. vulgaris cv. Charleston Gray
Source: WatermelonCyc enzyme list, placed on PMN pathways by enzyme name (computationally predicted pathway/genome database)

Reaction steps:
1. UDP-α-D-glucose + H2O + 2 NAD+ => UDP-α-D-glucuronate + 2 NADH + 3 H+ (EC 1.1.1.22)
   enzyme: UDP-glucose 6-dehydrogenase, encoded by CLCG06G015760, CLCG07G007290, CLCG08G010280, CLCG00G006450
2. UDP-α-D-glucuronate + H+ => UDP-α-D-xylose + CO2 (EC 4.1.1.35)
   enzyme: UDP-xylose synthase, encoded by CLCG10G020840, CLCG06G005060, CLCG07G003360, CLCG01G010830, CLCG02G021790, CLCG09G020020, CLCG10G010930

Genes (11): CLCG06G015760, CLCG07G007290, CLCG08G010280, CLCG00G006450, CLCG10G020840, CLCG06G005060, CLCG07G003360, CLCG01G010830, CLCG02G021790, CLCG09G020020, CLCG10G010930

This is the pathway UDP-α-D-xylose biosynthesis

Identifier: PWY-4821
Synonyms: UDP-xylose biosynthesis; UDP-D-xylose biosynthesis
Pathway class: UDP-sugar Biosynthesis
Part of: UDP-sugars interconversion
Sub-pathways: UDP-α-D-glucuronate biosynthesis (from UDP-glucose)
Linked pathways: UDP-α-D-glucose -> UDP-α-D-glucose biosynthesis I
Evidence in the reference record: computational

Summary (from the reference record of this pathway):
General Information: UDP-xylose (UDP-Xyl) is a nucleotide sugar involved in the synthesis of diverse plant cell wall hemicellulose (xyloglucan, xylan) and minor plant metabolites. Moreover, UDP-Xyl is required for the synthesis of glycoproteins, animal proteoglycans and fungal polysaccharides (for review see [PMID 12481102]). This Pathway in Plants: In plants, the biosynthesis of UDP-Xyl occurs both in the cytosol and in membrane-bound compartments. The major biosynthesis route occurs through the conversion of UDP-glucose (UDP-Glc). This conversion involves two enzymatic steps: the oxidation of UDP-Glc to UDP-glucuronate (UDP-GlcA) by a UDP-Glc dehydrogenase and the subsequent decarboxylation to UDP-Xyl by a UDP-GlcA decarboxylase. Regulation of these enzymes is important in understanding the partitioning of carbon into hemicellulose away from starch, sucrose and cellulose, which are irreversible processes. Biochemical evidence suggests that the timing of expression of UDP-Glc dehydrogenase and to some extent that of UDP-GlcA decarboxylase may control the flux of carbon into hemicellulose in vascular differentiating tissues. Key Notes on the Enzymes: In plants, two different types of UDP-Glc dehydrogenases have been identified so far: the first type, exemplified by the UDP-Glc dehydrogenase isolated from soybean nodules [PMID 8938413], has a unique catalytic activity towards UDP-Glc (EC 1.1.1.22); the second type exemplified by the mammalian-like tobacco dehydrogenase [PMID 15821883] has dual dehydrogenase activities towards UDP-Glc (EC 1.1.1.22) and ethanol (EC 1.1.1.1). Similarly, biochemical analysis of UDP-glucuronate decarboxylases suggests that this enzyme may come in different forms [PMID 15821883].
